# Aminoacyl-tRNA biosynthesis - Atrimonas thermophila
KEGG pathway atho00970
Organism: Atrimonas thermophila (Prokaryotes > Bacteria > Atribacterota > Atrimonas)
Derived from the reference map by orthology, which does not show that the pathway is active here.
Class: Genetic Information Processing > Translation

Reactions:
L-Tyrosine => L-Tyrosyl-tRNA(Tyr). ATP + L-Tyrosine + tRNA(Tyr) <=> AMP + Diphosphate + L-Tyrosyl-tRNA(Tyr) (R02918, EC 6.1.1.1). Catalysed by tyrosyl-tRNA synthetase: tyrS (M15_06280).
L-Alanine => L-Alanyl-tRNA. ATP + L-Alanine + tRNA(Ala) <=> AMP + Diphosphate + L-Alanyl-tRNA (R03038, EC 6.1.1.7). Catalysed by alanyl-tRNA synthetase: alaS (M15_06810).
L-Arginine => L-Arginyl-tRNA(Arg). ATP + L-Arginine + tRNA(Arg) <=> AMP + Diphosphate + L-Arginyl-tRNA(Arg) (R03646, EC 6.1.1.19). Catalysed by arginyl-tRNA synthetase: argS (M15_11830).
L-Asparagine => L-Asparaginyl-tRNA(Asn). ATP + L-Asparagine + tRNA(Asn) <=> AMP + Diphosphate + L-Asparaginyl-tRNA(Asn) (R03648, EC 6.1.1.22). Catalysed by asparaginyl-tRNA synthetase: asnS (M15_11150).
L-Asparaginyl-tRNA(Asn) => L-Aspartyl-tRNA(Asn). L-Asparaginyl-tRNA(Asn) + L-Glutamate + Orthophosphate + ADP <=> L-Aspartyl-tRNA(Asn) + L-Glutamine + ATP + H2O (R04212, EC 6.3.5.6). Catalysed by aspartyl-tRNA(Asn)/glutamyl-tRNA(Gln) amidotransferase subunit A: gatA (M15_07990); aspartyl-tRNA(Asn)/glutamyl-tRNA(Gln) amidotransferase subunit B: gatB (M15_07980); aspartyl-tRNA(Asn)/glutamyl-tRNA(Gln) amidotransferase subunit C: gatC (M15_08000).
L-Cysteine => L-Cysteinyl-tRNA(Cys). ATP + L-Cysteine + tRNA(Cys) <=> AMP + Diphosphate + L-Cysteinyl-tRNA(Cys) (R03650, EC 6.1.1.16). Catalysed by cysteinyl-tRNA synthetase: cysS (M15_13490).
L-Glutamate => L-Glutamyl-tRNA(Gln). ATP + L-Glutamate + tRNA(Gln) <=> AMP + Diphosphate + L-Glutamyl-tRNA(Gln) (R03651, EC 6.1.1.24). Catalysed by nondiscriminating glutamyl-tRNA synthetase: gltX_1 (M15_13500).
Glutaminyl-tRNA => L-Glutamyl-tRNA(Gln). Glutaminyl-tRNA + L-Glutamate + Orthophosphate + ADP <=> L-Glutamyl-tRNA(Gln) + L-Glutamine + ATP + H2O (R03905, EC 6.3.5.7). Catalysed by aspartyl-tRNA(Asn)/glutamyl-tRNA(Gln) amidotransferase subunit A: gatA; aspartyl-tRNA(Asn)/glutamyl-tRNA(Gln) amidotransferase subunit B: gatB; aspartyl-tRNA(Asn)/glutamyl-tRNA(Gln) amidotransferase subunit C: gatC.
Glycine => Glycyl-tRNA(Gly). ATP + Glycine + tRNA(Gly) <=> AMP + Diphosphate + Glycyl-tRNA(Gly) (R03654, EC 6.1.1.14). Catalysed by glycyl-tRNA synthetase alpha chain: glyQ (M15_09460); glycyl-tRNA synthetase beta chain: glyS (M15_09450).
L-Histidine => L-Histidyl-tRNA(His). ATP + L-Histidine + tRNA(His) <=> AMP + Diphosphate + L-Histidyl-tRNA(His) (R03655, EC 6.1.1.21). Catalysed by histidyl-tRNA synthetase: hisS (M15_06770).
L-Isoleucine => L-Isoleucyl-tRNA(Ile). ATP + L-Isoleucine + tRNA(Ile) <=> AMP + Diphosphate + L-Isoleucyl-tRNA(Ile) (R03656, EC 6.1.1.5). Catalysed by isoleucyl-tRNA synthetase: ileS (M15_12830).
L-Leucine => L-Leucyl-tRNA. ATP + L-Leucine + tRNA(Leu) <=> AMP + Diphosphate + L-Leucyl-tRNA (R03657, EC 6.1.1.4). Catalysed by leucyl-tRNA synthetase: leuS (M15_09560).
L-Lysine => L-Lysyl-tRNA. ATP + L-Lysine + tRNA(Lys) <=> AMP + Diphosphate + L-Lysyl-tRNA (R03658, EC 6.1.1.6). Catalysed by lysyl-tRNA synthetase, class II: lysS (M15_13600).
L-Methionine => L-Methionyl-tRNA. ATP + L-Methionine + tRNA(Met) <=> AMP + Diphosphate + L-Methionyl-tRNA (R03659, EC 6.1.1.10). Catalysed by methionyl-tRNA synthetase: metG_2 (M15_18050).
L-Methionyl-tRNA + 10-Formyltetrahydrofolate <=> Tetrahydrofolate + N-Formylmethionyl-tRNA (R03940, EC 2.1.2.9). Catalysed by methionyl-tRNA formyltransferase: fmt (M15_08620).
L-Phenylalanine => L-Phenylalanyl-tRNA(Phe). ATP + L-Phenylalanine + tRNA(Phe) <=> AMP + Diphosphate + L-Phenylalanyl-tRNA(Phe) (R03660, EC 6.1.1.20). Catalysed by phenylalanyl-tRNA synthetase alpha chain: pheS (M15_07750); phenylalanyl-tRNA synthetase beta chain: pheT (M15_07740).
L-Proline => L-Prolyl-tRNA(Pro). ATP + L-Proline + tRNA(Pro) <=> AMP + Diphosphate + L-Prolyl-tRNA(Pro) (R03661, EC 6.1.1.15). Catalysed by prolyl-tRNA synthetase: M15_07440.
L-Serine => L-Seryl-tRNA(Ser). ATP + L-Serine + tRNA(Ser) <=> AMP + Diphosphate + L-Seryl-tRNA(Ser) (R03662, EC 6.1.1.11). Catalysed by seryl-tRNA synthetase: serS (M15_16810).
L-Threonine => L-Threonyl-tRNA(Thr). ATP + L-Threonine + tRNA(Thr) <=> AMP + Diphosphate + L-Threonyl-tRNA(Thr) (R03663, EC 6.1.1.3). Catalysed by threonyl-tRNA synthetase: thrS_1 (M15_10810), thrS_2 (M15_10980).
L-Tryptophan => L-Tryptophanyl-tRNA(Trp). ATP + L-Tryptophan + tRNA(Trp) <=> AMP + Diphosphate + L-Tryptophanyl-tRNA(Trp) (R03664, EC 6.1.1.2). Catalysed by tryptophanyl-tRNA synthetase: trpS (M15_07220).
L-Valine => L-Valyl-tRNA(Val). ATP + L-Valine + tRNA(Val) <=> AMP + Diphosphate + L-Valyl-tRNA(Val) (R03665, EC 6.1.1.9). Catalysed by valyl-tRNA synthetase: M15_08970.
L-Aspartate => L-Aspartyl-tRNA(Asp). tRNA(Asp) + L-Aspartate + ATP <=> L-Aspartyl-tRNA(Asp) + Diphosphate + AMP (R05577, EC 6.1.1.12). Catalysed by aspartyl-tRNA synthetase: aspS (M15_06780).
L-Glutamate => L-Glutamyl-tRNA(Glu). tRNA(Glu) + L-Glutamate + ATP <=> L-Glutamyl-tRNA(Glu) + Diphosphate + AMP (R05578, EC 6.1.1.17, 6.1.1.24). Catalysed by glutamyl-tRNA synthetase: gltX_2 (M15_17820); nondiscriminating glutamyl-tRNA synthetase: gltX_1.
L-Serine => L-Seryl-tRNA(Sec). ATP + L-Serine + tRNA(Sec) <=> AMP + Diphosphate + L-Seryl-tRNA(Sec) (R08218, EC 6.1.1.11). Catalysed by seryl-tRNA synthetase: serS.

Other genes on the map:
M15_t00010: tRNA-Ser [K14233]
M15_t00020: tRNA-Thr [K14234]
M15_t00030: tRNA-Tyr [K14236]
M15_t00040: tRNA-Thr [K14234]
M15_t00060: tRNA-Arg [K14219]
M15_t00070: tRNA-Leu [K14228]
M15_t00080: tRNA-Leu [K14228]
M15_t00090: tRNA-Pro [K14232]
M15_t00100: tRNA-Leu [K14228]
M15_t00110: tRNA-Asn [K14220]
M15_t00120: tRNA-Ala [K14218]
M15_t00130: tRNA-Arg [K14219]
M15_t00140: tRNA-Gly [K14225]
M15_t00150: tRNA-Lys [K14229]
M15_t00160: tRNA-Leu [K14228]
M15_t00170: tRNA-Val [K14237]
M15_t00180: tRNA-Val [K14237]
M15_t00190: tRNA-Cys [K14222]
M15_t00200: tRNA-Gly [K14225]
M15_t00210: tRNA-Phe [K14231]
M15_t00220: tRNA-Asp [K14221]
M15_t00230: tRNA-Leu [K14228]
M15_t00240: tRNA-Val [K14237]
M15_t00250: tRNA-Val [K14237]
M15_t00260: tRNA-Cys [K14222]
M15_t00270: tRNA-Gly [K14225]
M15_t00280: tRNA-Phe [K14231]
M15_t00290: tRNA-Asp [K14221]
M15_t00300: tRNA-His [K14226]
M15_t00310: tRNA-Val [K14237]
M15_t00320: tRNA-Gly [K14225]
M15_t00330: tRNA-Glu [K14224]
M15_t00340: tRNA-Glu [K14224]
M15_t00350: tRNA-Arg [K14219]
M15_t00360: tRNA-Met [K14230]
M15_t00370: tRNA-Trp [K14235]
M15_t00380: tRNA-Pro [K14232]
M15_t00400: tRNA-Thr [K14234]
M15_t00410: tRNA-Leu [K14228]
M15_t00420: tRNA-Ala [K14218]
M15_t00430: tRNA-Ile [K14227]
M15_t00440: tRNA-Ser [K14233]
M15_t00450: tRNA-Met [K14230]
M15_t00460: tRNA-Gln [K14223]
M15_t00470: tRNA-Arg [K14219]
M15_t00480: tRNA-Trp [K14235]
M15_t00490: tRNA-Gln [K14223]
M15_t00500: tRNA-Ser [K14233]
M15_t00510: tRNA-Lys [K14229]
M15_t00520: tRNA-Pro [K14232]
M15_t00530: tRNA-Ser [K14233]
M15_t00540: tRNA-Ala [K14218]

Compounds on the reference map, across all species:
L-Glutamate; Glycine; L-Alanine; L-Lysine; L-Aspartate; L-Arginine; L-Glutamine; L-Serine; L-Methionine; L-Tryptophan; L-Phenylalanine; L-Tyrosine; L-Cysteine; Tetrahydrofolate; L-Leucine; L-Histidine; L-Proline; L-Asparagine; L-Valine; L-Threonine; 10-Formyltetrahydrofolate; L-Isoleucine; L-Alanyl-tRNA; O-Phospho-L-serine; L-Lysyl-tRNA; L-Leucyl-tRNA; L-Arginyl-tRNA(Arg); Glutaminyl-tRNA; Glycyl-tRNA(Gly); L-Methionyl-tRNA; L-Seryl-tRNA(Ser); L-Valyl-tRNA(Val); L-Prolyl-tRNA(Pro); L-Tyrosyl-tRNA(Tyr); L-Aspartyl-tRNA(Asp); L-Glutamyl-tRNA(Glu); L-Histidyl-tRNA(His); L-Threonyl-tRNA(Thr); L-Cysteinyl-tRNA(Cys); L-Isoleucyl-tRNA(Ile); N-Formylmethionyl-tRNA; L-Asparaginyl-tRNA(Asn); L-Phenylalanyl-tRNA(Phe); L-Tryptophanyl-tRNA(Trp); L-Glutamyl-tRNA(Gln); L-Aspartyl-tRNA(Asn); L-Seryl-tRNA(Sec); L-Selenocysteinyl-tRNA(Sec); L-Pyrrolysine; O-Phosphoseryl-tRNA(Sec); O-Phosphoseryl-tRNA(Cys); L-Pyrrolysyl-tRNA(Pyl)

Related pathways:
Alanine, aspartate and glutamate metabolism; Glycine, serine and threonine metabolism; Cysteine and methionine metabolism; Valine, leucine and isoleucine biosynthesis; Lysine biosynthesis; Arginine and proline metabolism; Histidine metabolism; Tryptophan metabolism; Phenylalanine, tyrosine and tryptophan biosynthesis
